Organism: Papilio xuthus. Proteins placed by automatic annotation (unreviewed entries).

Sub-pathway: D-glucuronate from myo-inositol
Step 1 of 1: inositol oxygenase (EC 1.13.99.1). Genes: RR46_10409 (A0A194Q0L0), RR46_10411 (A0A194Q195)
  myo-inositol + O2 = D-glucuronate + H2O + H(+) [RHEA:23696]

Pathway: myo-inositol degradation into D-glucuronate (polyol metabolism) in Papilio xuthus.
